# Micu1
Organism: Mus musculus (translated from human by orthology)
Evidence: text mining, prediction, high-throughput screens or automatic expansion of pathway diagrams; not curated as such by hand
Identifier: Q8VCX5
Protein name: Calcium uptake protein 1, mitochondrial

Text-mined or predicted regulation:
- Hif1a (Hypoxia-inducible factor 1-alpha) regulates transcription of Micu1 [PAZAR, DoRothEA confidence D; PMID 21447827]
- Jun (Transcription factor Jun) induces transcription of Micu1 [ExTRI; PMID 10618645]
- Transcription factors without a cited paper, each regulates transcription of Micu1: Brf2 [ReMap, DoRothEA confidence D]; Cebpa, Ets1, Foxa1, Hnf4a, Mitf, Spi1, Stat1 [PAZAR, DoRothEA confidence D]; Ctcf [ARACNe-GTEx, PAZAR, DoRothEA confidence D]; Egr1 [ENCODE-proximal, PAZAR, DoRothEA confidence D]; Usf1 [ENCODE-proximal]